MapMan bin: Cell wall organisation > cellulose > cellulose-hemicellulose network assembly > regulatory protein (COB)
Species: Erigeron canadensis
Database: MapMan bin assignment (PLAZA 5.0)
Identifier: 21.1.2.2
Parent bin: Cell wall organisation > cellulose > cellulose-hemicellulose network assembly

Genes assigned to this bin (10):
- ECA232G2665
- ECA232G4851
- ECA246G3972
- ECA247G2684
- ECA236G0954
- ECA234G0793
- ECA248G0373
- ECA238G1822
- ECA238G0586
- ECA236G2578
